Organism: Eucalyptus grandis
Source: MapMan bin assignment (MapMan 3, Phytozome 201)

Genes assigned to this bin (73):
EUGRSUZ_B00816, EUGRSUZ_B02638, EUGRSUZ_B02641, EUGRSUZ_G00468, EUGRSUZ_G00570, EUGRSUZ_G01737, EUGRSUZ_H00549, EUGRSUZ_H00576, EUGRSUZ_H00838, EUGRSUZ_H00844, EUGRSUZ_H00845, EUGRSUZ_H02496, EUGRSUZ_L01052, EUGRSUZ_L01053, EUGRSUZ_L02143, EUGRSUZ_L02641, EUGRSUZ_L03492, EUGRSUZ_L03567, LOC104414140, LOC104414694, LOC104416245, LOC104418885, LOC104418886, LOC104419218, LOC104419425,
LOC104421289, LOC104421900, LOC104423484, LOC104424730, LOC104425855, LOC104426431, LOC104426711, LOC104426746, LOC104427501, LOC104427513, LOC104427523, LOC104431272, LOC104432647, LOC104432931, LOC104432998, LOC104432999, LOC104433000, LOC104433003, LOC104433005, LOC104433061, LOC104433063, LOC104434818, LOC104435393, LOC104435942, LOC104442400,
LOC104443386, LOC104443963, LOC104444704, LOC104448463, LOC104449691, LOC104450660, LOC104452647, LOC104453500, LOC104453991, LOC104456386, LOC104456387, LOC104456388, LOC104456390, LOC104456391, LOC104456575, LOC104456581, XM_030635067.1, XM_030636846.1, XM_030643625.1, XM_030643967.1, XM_030644494.1, XM_030651136.1, XM_030653402.1

Further genes annotated to more specific terms (1):
LOC104453070

MapMan bin: minor CHO metabolism > others
Identifier: 3.5
Parent bin: minor CHO metabolism
Child terms with annotated genes: minor CHO metabolism > others > Xylose isomerase (1)
